Protein biosynthesis > ribosome biogenesis > small ribosomal subunit (SSU) > SSU processome > pre-40S ribosomal subunit nuclear assembly > MPP10 module > assembly factor (Imp3)
Aquilegia oxysepala, MapMan bin assignment (PLAZA 5.0)

Identifier: 17.1.3.2.1.1.1
Parent bin: Protein biosynthesis > ribosome biogenesis > small ribosomal subunit (SSU) > SSU processome > pre-40S ribosomal subunit nuclear assembly > MPP10 module

Genes assigned to this bin (1):
- Aqoxy3G02935
